One subsystem of Path2Models BMID000000140310, a genome-scale metabolic model of Herpetosiphon aurantiacus (strain ATCC 23779 / DSM 785): 19 reactions and 34 genes.
The model assigns no subsystems; reactions are grouped by the KEGG pathway of their KEGG reaction, so a group may be only a fragment of its pathway. Arrows are two-way because the pipeline did not curate directions.

- D-fructofuranose 1,6-bisphosphate(4-) <=> D-glyceraldehyde 3-phosphate + glycerone phosphate in the intracellular. D-fructose-1,6-bisphosphate D-glyceraldehyde-3-phosphate-lyase (glycerone-phosphate-forming) (EC 4.1.2.13), encoded by Haur_2944 or MetaCyc_GHYA_2976_MONOMER.
- glycerone phosphate <=> D-glyceraldehyde 3-phosphate in the intracellular. D-glyceraldehyde-3-phosphate aldose-ketose-isomerase (EC 5.3.1.1), encoded by Haur_1923 or MetaCyc_GHYA_1952_MONOMER.
- D-glyceraldehyde + glycerone phosphate <=> D-fructofuranose 1-phosphate(2-) in the intracellular. D-Fructose 1-phosphate D-glyceraldehyde-3-phosphate-lyase (EC 4.1.2.13), encoded by Haur_2944 or MetaCyc_GHYA_2976_MONOMER.
- 2 H(+) + Protein histidine + D-fructofuranose 1-phosphate(2-) <=> beta-D-fructofuranose + Protein N(pi)-phospho-L-histidine in the intracellular. Protein-N(pai)-phosphohistidine:sugar N(pai)-phosphotransferase (EC 2.7.1.69), encoded by Haur_4712 or Haur_4714.
- 2 H(+) + Protein histidine + D-sorbitol-6-phosphate <=> D-mannitol + Protein N(pi)-phospho-L-histidine in the intracellular. Protein-N(pai)-phosphohistidine:sugar N(pai)-phosphotransferase (EC 2.7.1.69), encoded by Haur_1525 or Haur_1526.
- alpha-D-glucose <=> beta-D-fructofuranose in the intracellular. alpha-D-Glucose aldose-ketose-isomerase (EC 5.3.1.5), encoded by Haur_1247 or Haur_1762.
- H(+) + ADP + beta-D-fructofuranose 6-phosphate(2-) <=> beta-D-fructofuranose + ATP in the intracellular. ATP:D-fructose 6-phosphotransferase (EC 2.7.1.1, 2.7.1.4), encoded by Haur_4798.
- H(+) + ADP + D-fructofuranose 1-phosphate(2-) <=> beta-D-fructofuranose + ATP in the intracellular. ATP:D-fructose 1-phosphotransferase (EC 2.7.1.3), encoded by Haur_4712 or Haur_4714.
- H(+) + D-fructofuranose 1,6-bisphosphate(4-) + ADP <=> ATP + D-fructofuranose 1-phosphate(2-) in the intracellular. ATP:D-fructose-1-phosphate 6-phosphotransferase (EC 2.7.1.56), encoded by Haur_4713 or MetaCyc_GHYA_4770_MONOMER.
- H(+) + D-fructofuranose 1,6-bisphosphate(4-) + ADP <=> ATP + beta-D-fructofuranose 6-phosphate(2-) in the intracellular. ATP:D-fructose-6-phosphate 1-phosphotransferase (EC 2.7.1.11), encoded by Haur_4102 or Haur_4499 or Haur_3378 or MetaCyc_GHYA_4148_MONOMER or MetaCyc_GHYA_4554_MONOMER.
- H2O + D-fructofuranose 1,6-bisphosphate(4-) <=> beta-D-fructofuranose 6-phosphate(2-) + phosphate in the intracellular. D-Fructose-1,6-bisphosphate 1-phosphohydrolase (EC 3.1.3.11), encoded by Haur_3378 or Haur_4102 or Haur_4499 or MetaCyc_GHYA_3415_MONOMER.
- beta-D-fructofuranose 6-phosphate(2-) <=> D-mannopyranose 6-phosphate(2-) in the intracellular. D-mannose-6-phosphate aldose-ketose-isomerase (EC 5.3.1.8), encoded by Haur_0885 or Haur_3743 or MetaCyc_GHYA_899_MONOMER or MetaCyc_GHYA_3785_MONOMER.
- alpha-D-mannose 1-phosphate(2-) <=> D-mannopyranose 6-phosphate(2-) in the intracellular. D-mannose 6-phosphate 1,6-phosphomutase (EC 5.4.2.8), encoded by Haur_3420 or Haur_4694 or MetaCyc_GHYA_4751_MONOMER.
- H(+) + D-fructofuranose 1,6-bisphosphate(4-) + phosphate <=> diphosphate(3-) + beta-D-fructofuranose 6-phosphate(2-) in the intracellular. diphosphate:D-fructose-6-phosphate 1-phosphotransferase (EC 2.7.1.90), encoded by Haur_3378 or Haur_4102 or Haur_4499.
- H(+) + GTP + alpha-D-mannose 1-phosphate(2-) <=> diphosphate(3-) + GDP-alpha-D-mannose in the intracellular. GTP:alpha-D-mannose-1-phosphate guanylyltransferase (EC 2.7.7.13), encoded by Haur_3420 or Haur_4821 or MetaCyc_GHYA_3457_MONOMER.
- H2O + GDP-4-dehydro-6-deoxy-alpha-D-mannose(2-) <=> GDP-alpha-D-mannose in the intracellular. GDP-mannose 4,6-hydro-lyase (GDP-4-dehydro-6-deoxy-D-mannose-forming) (EC 4.2.1.47), encoded by Haur_3742 or Haur_4567 or MetaCyc_GHYA_4622_MONOMER.
- H(+) + GDP-alpha-D-mannose + phosphate <=> H(+) + GDP(2-) + alpha-D-mannose 1-phosphate(2-) in the intracellular. GDP:D-mannose-1-phosphate guanylyltransferase (EC 2.7.7.22), encoded by Haur_3420 or Haur_4821 or MetaCyc_GHYA_4880_MONOMER.
- H2O + 2 NAD(+) + GDP-alpha-D-mannose <=> 3 H(+) + 2 NADH(2-) + GDP-D-mannuronate in the intracellular. GDP-D-mannose:NAD+ 6-oxidoreductase (EC 1.1.1.132), encoded by MetaCyc_GHYA_3171_MONOMER or MetaCyc_GHYA_3869_MONOMER.
- L-rhamnofuranose <=> L-rhamnopyranose in the intracellular. R02438, no gene assigned.

Subsystem: Fructose and mannose metabolism